heme b biosynthesis I (aerobic)

Organism: Elaeis guineensis
Source: OilpalmCyc enzyme list, placed on PMN pathways by enzyme name (computationally predicted pathway/genome database)

Identifier: HEME-BIOSYNTHESIS-II
Pathway class: Heme b Biosynthesis
Part of: superpathay of heme b biosynthesis from glutamate
Linked pathways: heme b -> protoheme + (2E,6E)-farnesyl diphosphate + H2O => ferroheme o + diphosphate; uroporphyrinogen-III -> tetrapyrrole biosynthesis I (from glutamate)
Evidence in the reference record: experimental

Summary (from the reference record of this pathway):
General background: Heme (protoheme, heme b) is an iron-containing prosthetic group found in many essential proteins including cytochromes and heme-containing globins. It is a porphyrin member of the cyclic tetrapyrroles. It is biosynthesized as protoheme, but different derivatives of protoheme can be formed that differ in modifications to the porphyrin ring, including how it is bound to the protein, such as for instance in heme o or heme d. The protoheme biosynthetic pathway shown here for plants is generally found in archae and some bacteria (including ECOLI) [PMID 13680202] [PMID 12177321] [PMID 16093570]. In all these organisms the tetrapyrrole biosynthesis pathway starts with glutamate (see tetrapyrrole biosynthesis I (from glutamate)). Plants biosynthesize heme and compounds derived from heme via glutamate for various biological functions such as photosynthetic and respiratory cytochromes (energy transduction), oxidases (catalase, peroxidase) employed for scavenging reactive oxygen species (ROS), hemoglobin including leghemoglobin (oxygen homeostasis) and cytochrome P450 for the production of specialized (secondary) metabolites [PMID 17416636]. There is a similar pathway for the biosynthesis of heme in E.coli and several other species of bacteria. However, it includes an enzyme, anaerobic coproporphyrinogen III oxidase (EC 1.3.99.22), that can catalyze the transition from coproporphyrinogen III to protoporphyrinogen IX without the need for molecular oxygen. This enzyme is found in many bacteria, but does not appear to be present in archaea or eukarya (the only reference for the enzyme in a eukaryote is in the organism Tetrahymena thermophila, but this finding is based on sequence analysis alone, and has not been verified biochemically) [PMID 12114526]. About the pathway: There are several branchpoints along the way from glutamate to heme that give rise to various other essential, structural related compounds of heme. One branch point at uroporphyrinogen-III leads to biosynthesis of siroheme (see siroheme biosynthesis), a heme-like prosthetic group that is found in only two but indispensable plant enzymes, sulfite and nitrite reductases [PMID 9006913]. A second branch point at protoporphyrin IX leads to biosynthesis of chlorophyll in plants (see 3,8-divinyl-chlorophyllide a biosynthesis I (aerobic, light-dependent)) and bacteriochlorophyll in photosynthetic bacteria. Two enzymes at that branchpoint, i.e. ferrochelatase [PMID 17416636] and Mg-chelatase decide whether protoporphyrin IX is channeled towards Mg-containing chlorophyllides or Fe-containing hemes. The two ferrochelatases (FC1 and FC2) found in Arabidopsis thaliana have been identified and characterized. The difference in expression pattern and localization between the two ferrochelatases has been interpreted as a division of the corresponding function. FC1 has been shown to be co-expressed with the entry enzyme of the tetrapyrrole biosynthesis I (from glutamate), i.e. glutamyl-tRNA reductase (HEMA2) and is involved under normal conditions in heme biosynthesis in non-photosynthetic tissues. However, under oxidative stress, FC1 together with HEMA2 is induced in photosynthetic tissues and contributes to heme supply for defensive hemoproteins such as cytochrome P450's. The other cooperative pair, i.e. FC2 and HEMA1 is involved under normal conditions in heme biosynthesis in photosynthetic tissues [PMID 17416636]. Two more enzymes involved in the heme biosynthesis have been characterized in Arabidopsis thaliana so far. Coproporphyrinogen III oxidase, which forms protoporphyrinogen IX by oxidative decarboxylation and protoporphyrinogen oxidase generating protoporphyrin IX the aforementioned branchpoint compound of the pathway [PMID 8982084].

Reactions in order:
1. uroporphyrinogen-III + 4 H+ => coproporphyrinogen III + 4 CO2 (EC 4.1.1.37; UROGENDECARBOX-RXN)
   enzyme: uroporphyrinogen decarboxylase, encoded by p5.00_sc00007_p0082, p5.00_sc00001_p0358, p5.00_sc00033_p0109
2. coproporphyrinogen III + dioxygen + 2 H+ => protoporphyrinogen IX + 2 CO2 + 2 H2O (EC 1.3.3.3; RXN0-1461)
   enzyme: coproporphyrinogen III oxidase, encoded by p5.00_sc00007_p0059, p5.00_sc00010_p0171, p5.00_sc00173_p0007
3. protoporphyrinogen IX + 3 dioxygen => protoporphyrin IX + 3 hydrogen peroxide (EC 1.3.3.4; PROTOPORGENOXI-RXN)
   enzyme: protoporphyrinogen oxidase, encoded by p5.00_sc00060_p0112, p5.00_sc00006_p0051
4. protoporphyrin IX + Fe2+ => protoheme + 2 H+ (EC 4.98.1.1; PROTOHEMEFERROCHELAT-RXN; location: periplasm (sensu Gram-negative Bacteria), cytosol)
   enzyme: ferrochelatase, encoded by p5.00_sc00045_p0020, p5.00_sc00082_p0048, p5.00_sc00082_p0049, p5.00_sc00028_p0111

Genes (12): p5.00_sc00007_p0082, p5.00_sc00001_p0358, p5.00_sc00033_p0109, p5.00_sc00007_p0059, p5.00_sc00010_p0171, p5.00_sc00173_p0007, p5.00_sc00060_p0112, p5.00_sc00006_p0051, p5.00_sc00045_p0020, p5.00_sc00082_p0048, p5.00_sc00082_p0049, p5.00_sc00028_p0111
